L-leucine biosynthesis in Allolucifera butyrica

Class: Amino-acid biosynthesis. Proteins placed by automatic annotation (unreviewed entries).

Sub-pathway: L-leucine from 3-methyl-2-oxobutanoate
Step 1 of 4: 2-isopropylmalate synthase (EC 2.3.3.13). Genes: leuA (LUCI_2128, A0A498RCK5)
  3-methyl-2-oxobutanoate + acetyl-CoA + H2O = (2S)-2-isopropylmalate + CoA + H(+) [RHEA:21524]
Step 2 of 4: 3-isopropylmalate dehydratase (EC 4.2.1.33). Genes: leuC (LUCI_2129, A0A498R6R2), leuD (LUCI_2130, A0A498R7J1), leuC (LUCI_5021, A0A498RHY2), leuD (LUCI_5020, A0A498RI02)
  (2R,3S)-3-isopropylmalate = (2S)-2-isopropylmalate [RHEA:32287]
Step 3 of 4: 3-isopropylmalate dehydrogenase (EC 1.1.1.85). Genes: leuB (LUCI_2131, A0A498R658)
  (2R,3S)-3-isopropylmalate + NAD(+) = 4-methyl-2-oxopentanoate + CO2 + NADH [RHEA:32271]
Step 4 of 4: branched-chain-amino-acid transaminase (EC 2.6.1.42). Genes: LUCI_0091 (A0A498R153)
  L-leucine + 2-oxoglutarate = 4-methyl-2-oxopentanoate + L-glutamate [RHEA:18321]
  L-isoleucine + 2-oxoglutarate = (S)-3-methyl-2-oxopentanoate + L-glutamate [RHEA:24801]
  L-valine + 2-oxoglutarate = 3-methyl-2-oxobutanoate + L-glutamate [RHEA:24813]
Step 4 of 4: branched-chain-amino-acid transaminase (EC 2.6.1.42). Genes: ilvE (LUCI_1108, A0A498R501)
  L-valine + 2-oxoglutarate = 3-methyl-2-oxobutanoate + L-glutamate [RHEA:24813]
  L-leucine + 2-oxoglutarate = 4-methyl-2-oxopentanoate + L-glutamate [RHEA:18321]
  L-isoleucine + 2-oxoglutarate = (S)-3-methyl-2-oxopentanoate + L-glutamate [RHEA:24801]
